Organism: Setophaga kirtlandii. Proteins placed by automatic annotation (unreviewed entries).

Member: glucosylceramidase (EC 3.2.1.45); galactosylceramidase (EC 3.2.1.46). Genes: Gba_0 (SETKIR_R07617, A0A7L0QKP1)
  a beta-D-glucosyl-(1<->1')-N-acylsphing-4-enine + H2O = an N-acylsphing-4-enine + D-glucose [RHEA:13269]
  cholesteryl 3-beta-D-glucoside + H2O = cholesterol + D-glucose [RHEA:11956]
  a beta-D-galactosyl-(1<->1')-N-acylsphing-4-enine + H2O = D-galactose + an N-acylsphing-4-enine [RHEA:14297]
  1-(beta-D-galactosyl)-N-dodecanoylsphing-4-enine + cholesterol = cholesteryl 3-beta-D-galactoside + N-dodecanoylsphing-4-enine [RHEA:70255]
  beta-D-glucosyl-N-(9Z-octadecenoyl)-sphing-4E-enine + cholesterol = N-(9Z-octadecenoyl)-sphing-4-enine + cholesteryl 3-beta-D-glucoside [RHEA:58324]
  a beta-D-galactosyl-(1<->1')-N-acylsphing-4-enine + cholesterol = cholesteryl 3-beta-D-galactoside + an N-acylsphing-4-enine [RHEA:70235]
  a beta-D-glucosyl-(1<->1')-N-acylsphing-4-enine + cholesterol = cholesteryl 3-beta-D-glucoside + an N-acylsphing-4-enine [RHEA:58264]
  a beta-D-xylosyl-(1<->1')-N-acylsphing-4-enine + cholesterol = cholesteryl 3-beta-D-xyloside + an N-acylsphing-4-enine [RHEA:70239]
  beta-D-glucosyl-N-octanoylsphing-4E-enine + cholesterol = N-octanoylsphing-4-enine + cholesteryl 3-beta-D-glucoside [RHEA:70303]
  beta-D-glucosyl-(1<->1')-N-(15Z-tetracosenoyl)-sphing-4-enine + cholesterol = N-(15Z-tetracosenoyl)-sphing-4-enine + cholesteryl 3-beta-D-glucoside [RHEA:70315]
  beta-D-glucosyl-N-dodecanoylsphing-4-enine + cholesterol = N-dodecanoylsphing-4-enine + cholesteryl 3-beta-D-glucoside [RHEA:70307]
  beta-D-glucosyl-(1<->1)-N-octadecanoylsphing-4-enine + cholesterol = cholesteryl 3-beta-D-glucoside + N-octadecanoylsphing-4-enine [RHEA:70311]
  beta-D-xylosyl-(1<->1')-N-(9Z-octadecenoyl)-sphing-4-enine + cholesterol = cholesteryl 3-beta-D-xyloside + N-(9Z-octadecenoyl)-sphing-4-enine [RHEA:70251]
Member: adrenodoxin-NADP(+) reductase (EC 1.18.1.6). Genes: Fdxr (SETKIR_R03035, A0A7L0QHU0)
  2 reduced [adrenodoxin] + NADP(+) + H(+) = 2 oxidized [adrenodoxin] + NADPH [RHEA:42312]
Member: glucosylceramidase (EC 3.2.1.45); galactosylceramidase (EC 3.2.1.46). Genes: Gba_3 (SETKIR_R07623, A0A7L0QFI9)
  a beta-D-glucosyl-(1<->1')-N-acylsphing-4-enine + cholesterol = cholesteryl 3-beta-D-glucoside + an N-acylsphing-4-enine [RHEA:58264]
  cholesteryl 3-beta-D-glucoside + H2O = cholesterol + D-glucose [RHEA:11956]
  a beta-D-glucosyl-(1<->1')-N-acylsphing-4-enine + H2O = an N-acylsphing-4-enine + D-glucose [RHEA:13269]
  a beta-D-galactosyl-(1<->1')-N-acylsphing-4-enine + H2O = D-galactose + an N-acylsphing-4-enine [RHEA:14297]
  beta-D-glucosyl-N-(9Z-octadecenoyl)-sphing-4E-enine + cholesterol = N-(9Z-octadecenoyl)-sphing-4-enine + cholesteryl 3-beta-D-glucoside [RHEA:58324]
  a beta-D-galactosyl-(1<->1')-N-acylsphing-4-enine + cholesterol = cholesteryl 3-beta-D-galactoside + an N-acylsphing-4-enine [RHEA:70235]
  1-(beta-D-galactosyl)-N-dodecanoylsphing-4-enine + cholesterol = cholesteryl 3-beta-D-galactoside + N-dodecanoylsphing-4-enine [RHEA:70255]
  beta-D-glucosyl-N-dodecanoylsphing-4-enine + cholesterol = N-dodecanoylsphing-4-enine + cholesteryl 3-beta-D-glucoside [RHEA:70307]
  beta-D-glucosyl-N-octanoylsphing-4E-enine + cholesterol = N-octanoylsphing-4-enine + cholesteryl 3-beta-D-glucoside [RHEA:70303]
  beta-D-glucosyl-(1<->1')-N-(15Z-tetracosenoyl)-sphing-4-enine + cholesterol = N-(15Z-tetracosenoyl)-sphing-4-enine + cholesteryl 3-beta-D-glucoside [RHEA:70315]
  a beta-D-xylosyl-(1<->1')-N-acylsphing-4-enine + cholesterol = cholesteryl 3-beta-D-xyloside + an N-acylsphing-4-enine [RHEA:70239]
  beta-D-xylosyl-(1<->1')-N-(9Z-octadecenoyl)-sphing-4-enine + cholesterol = cholesteryl 3-beta-D-xyloside + N-(9Z-octadecenoyl)-sphing-4-enine [RHEA:70251]
  beta-D-glucosyl-(1<->1)-N-octadecanoylsphing-4-enine + cholesterol = cholesteryl 3-beta-D-glucoside + N-octadecanoylsphing-4-enine [RHEA:70311]
Member: galactosylceramidase (EC 3.2.1.46); glucosylceramidase (EC 3.2.1.45). Genes: Gba_4 (SETKIR_R07624, A0A7L0QIT3)
  a beta-D-glucosyl-(1<->1')-N-acylsphing-4-enine + cholesterol = cholesteryl 3-beta-D-glucoside + an N-acylsphing-4-enine [RHEA:58264]
  a beta-D-galactosyl-(1<->1')-N-acylsphing-4-enine + H2O = D-galactose + an N-acylsphing-4-enine [RHEA:14297]
  cholesteryl 3-beta-D-glucoside + H2O = cholesterol + D-glucose [RHEA:11956]
  beta-D-glucosyl-N-(9Z-octadecenoyl)-sphing-4E-enine + cholesterol = N-(9Z-octadecenoyl)-sphing-4-enine + cholesteryl 3-beta-D-glucoside [RHEA:58324]
  1-(beta-D-galactosyl)-N-dodecanoylsphing-4-enine + cholesterol = cholesteryl 3-beta-D-galactoside + N-dodecanoylsphing-4-enine [RHEA:70255]
  a beta-D-glucosyl-(1<->1')-N-acylsphing-4-enine + H2O = an N-acylsphing-4-enine + D-glucose [RHEA:13269]
  a beta-D-galactosyl-(1<->1')-N-acylsphing-4-enine + cholesterol = cholesteryl 3-beta-D-galactoside + an N-acylsphing-4-enine [RHEA:70235]
  a beta-D-xylosyl-(1<->1')-N-acylsphing-4-enine + cholesterol = cholesteryl 3-beta-D-xyloside + an N-acylsphing-4-enine [RHEA:70239]
  beta-D-glucosyl-N-octanoylsphing-4E-enine + cholesterol = N-octanoylsphing-4-enine + cholesteryl 3-beta-D-glucoside [RHEA:70303]
  beta-D-glucosyl-(1<->1')-N-(15Z-tetracosenoyl)-sphing-4-enine + cholesterol = N-(15Z-tetracosenoyl)-sphing-4-enine + cholesteryl 3-beta-D-glucoside [RHEA:70315]
  beta-D-glucosyl-(1<->1)-N-octadecanoylsphing-4-enine + cholesterol = cholesteryl 3-beta-D-glucoside + N-octadecanoylsphing-4-enine [RHEA:70311]
  beta-D-glucosyl-N-dodecanoylsphing-4-enine + cholesterol = N-dodecanoylsphing-4-enine + cholesteryl 3-beta-D-glucoside [RHEA:70307]
  beta-D-xylosyl-(1<->1')-N-(9Z-octadecenoyl)-sphing-4-enine + cholesterol = cholesteryl 3-beta-D-xyloside + N-(9Z-octadecenoyl)-sphing-4-enine [RHEA:70251]
Member: galactosylceramidase (EC 3.2.1.46); glucosylceramidase (EC 3.2.1.45). Genes: Gba_1 (SETKIR_R07618, A0A7L0QHN1)
  a beta-D-galactosyl-(1<->1')-N-acylsphing-4-enine + cholesterol = cholesteryl 3-beta-D-galactoside + an N-acylsphing-4-enine [RHEA:70235]
  a beta-D-galactosyl-(1<->1')-N-acylsphing-4-enine + H2O = D-galactose + an N-acylsphing-4-enine [RHEA:14297]
  cholesteryl 3-beta-D-glucoside + H2O = cholesterol + D-glucose [RHEA:11956]
  a beta-D-glucosyl-(1<->1')-N-acylsphing-4-enine + H2O = an N-acylsphing-4-enine + D-glucose [RHEA:13269]
  a beta-D-glucosyl-(1<->1')-N-acylsphing-4-enine + cholesterol = cholesteryl 3-beta-D-glucoside + an N-acylsphing-4-enine [RHEA:58264]
  1-(beta-D-galactosyl)-N-dodecanoylsphing-4-enine + cholesterol = cholesteryl 3-beta-D-galactoside + N-dodecanoylsphing-4-enine [RHEA:70255]
  beta-D-glucosyl-N-(9Z-octadecenoyl)-sphing-4E-enine + cholesterol = N-(9Z-octadecenoyl)-sphing-4-enine + cholesteryl 3-beta-D-glucoside [RHEA:58324]
  beta-D-glucosyl-(1<->1)-N-octadecanoylsphing-4-enine + cholesterol = cholesteryl 3-beta-D-glucoside + N-octadecanoylsphing-4-enine [RHEA:70311]
  beta-D-xylosyl-(1<->1')-N-(9Z-octadecenoyl)-sphing-4-enine + cholesterol = cholesteryl 3-beta-D-xyloside + N-(9Z-octadecenoyl)-sphing-4-enine [RHEA:70251]
  beta-D-glucosyl-N-octanoylsphing-4E-enine + cholesterol = N-octanoylsphing-4-enine + cholesteryl 3-beta-D-glucoside [RHEA:70303]
  beta-D-glucosyl-(1<->1')-N-(15Z-tetracosenoyl)-sphing-4-enine + cholesterol = N-(15Z-tetracosenoyl)-sphing-4-enine + cholesteryl 3-beta-D-glucoside [RHEA:70315]
  beta-D-glucosyl-N-dodecanoylsphing-4-enine + cholesterol = N-dodecanoylsphing-4-enine + cholesteryl 3-beta-D-glucoside [RHEA:70307]
  a beta-D-xylosyl-(1<->1')-N-acylsphing-4-enine + cholesterol = cholesteryl 3-beta-D-xyloside + an N-acylsphing-4-enine [RHEA:70239]
Member: glucosylceramidase (EC 3.2.1.45); galactosylceramidase (EC 3.2.1.46). Genes: Gba_2 (SETKIR_R07622, A0A7L0QFU5)
  a beta-D-galactosyl-(1<->1')-N-acylsphing-4-enine + cholesterol = cholesteryl 3-beta-D-galactoside + an N-acylsphing-4-enine [RHEA:70235]
  1-(beta-D-galactosyl)-N-dodecanoylsphing-4-enine + cholesterol = cholesteryl 3-beta-D-galactoside + N-dodecanoylsphing-4-enine [RHEA:70255]
  beta-D-glucosyl-N-(9Z-octadecenoyl)-sphing-4E-enine + cholesterol = N-(9Z-octadecenoyl)-sphing-4-enine + cholesteryl 3-beta-D-glucoside [RHEA:58324]
  a beta-D-glucosyl-(1<->1')-N-acylsphing-4-enine + H2O = an N-acylsphing-4-enine + D-glucose [RHEA:13269]
  a beta-D-galactosyl-(1<->1')-N-acylsphing-4-enine + H2O = D-galactose + an N-acylsphing-4-enine [RHEA:14297]
  cholesteryl 3-beta-D-glucoside + H2O = cholesterol + D-glucose [RHEA:11956]
  a beta-D-glucosyl-(1<->1')-N-acylsphing-4-enine + cholesterol = cholesteryl 3-beta-D-glucoside + an N-acylsphing-4-enine [RHEA:58264]
  a beta-D-xylosyl-(1<->1')-N-acylsphing-4-enine + cholesterol = cholesteryl 3-beta-D-xyloside + an N-acylsphing-4-enine [RHEA:70239]
  beta-D-xylosyl-(1<->1')-N-(9Z-octadecenoyl)-sphing-4-enine + cholesterol = cholesteryl 3-beta-D-xyloside + N-(9Z-octadecenoyl)-sphing-4-enine [RHEA:70251]
  beta-D-glucosyl-(1<->1)-N-octadecanoylsphing-4-enine + cholesterol = cholesteryl 3-beta-D-glucoside + N-octadecanoylsphing-4-enine [RHEA:70311]
  beta-D-glucosyl-N-octanoylsphing-4E-enine + cholesterol = N-octanoylsphing-4-enine + cholesteryl 3-beta-D-glucoside [RHEA:70303]
  beta-D-glucosyl-(1<->1')-N-(15Z-tetracosenoyl)-sphing-4-enine + cholesterol = N-(15Z-tetracosenoyl)-sphing-4-enine + cholesteryl 3-beta-D-glucoside [RHEA:70315]
  beta-D-glucosyl-N-dodecanoylsphing-4-enine + cholesterol = N-dodecanoylsphing-4-enine + cholesteryl 3-beta-D-glucoside [RHEA:70307]
Other members. Genes: Star (SETKIR_R07111, A0A7L0R854)

Pathway: cholesterol metabolism (steroid metabolism) in Setophaga kirtlandii.
